A KEGG organism pathway
Organism: Athene cunicularia (burrowing owl) (Eukaryotes > Animals > Birds > Strigiformes)
Projected from a reference pathway through KEGG orthologs, so not all of it need apply to this organism.
Only part of this genome's gene assignments is listed here.

## Interactions and regulation (reference wiring, genes placed by orthology)
- Key: -> activation, -| inhibition, => induced expression, =| repressed expression, --- binding, -+- dissociation, ..> indirect effect, -/- lost interaction, ... state change.
- the complex of EEA1 + RAB5A/RAB5C --- PIK3C3
- the complex of DYNC1H1 group (DYNC1H1, DYNC2H1, DYNC1I1, DYNC1I2, DYNC1LI1, DYNC1LI2) + RAB7A + RILP --- the complex of TUBA8 group (TUBA8, 113481974 [TUBA], 113481975 [TUBA], 113483531 [TUBA], 113487814 [TUBA], 113487816 [TUBA], 113488980 [TUBA]) + TUBB6 group (TUBB6, TUBB4B, TUBB1, 113476300 [TUBB], 113490939 [TUBB])
- TUBA8 group --- TUBB6 group

## Genes
- PIK3C3 (113489677): phosphatidylinositol 3-kinase catalytic subunit type 3 [K00914; EC 2.7.1.137]
- PIKFYVE (113482503): 1-phosphatidylinositol 3-phosphate 5-kinase isoform X1 [K00921; EC 2.7.1.150]
- PIK3CA (113483286): phosphatidylinositol 4,5-bisphosphate 3-kinase catalytic subunit alpha isoform [K00922; EC 2.7.1.153]
- PIK3CB (113483483): phosphatidylinositol 4,5-bisphosphate 3-kinase catalytic subunit beta isoform [K00922; EC 2.7.1.153]
- PIK3CD (113487938): phosphatidylinositol 4,5-bisphosphate 3-kinase catalytic subunit delta isoform isoform X1 [K00922; EC 2.7.1.153]
- ALPI (113483248): alkaline phosphatase [K01077; EC 3.1.3.1]
- ALPL (113487828): alkaline phosphatase [K01077; EC 3.1.3.1]
- GZMM (113489366): granzyme M [K01319; EC 3.4.21.20]
- CTSB (113478278): cathepsin B [K01363; EC 3.4.22.1]
- 113489368: cathepsin L1-like [K01365; EC 3.4.22.15]
- CTSL (113490114): cathepsin L1 [K01365; EC 3.4.22.15]
- CTSS (113490571): cathepsin S [K01368; EC 3.4.22.27]
- CTSD (113481131): cathepsin D [K01379; EC 3.4.23.5]
- 113483084: dynamin-3-like isoform X1 [K01528; EC 3.6.5.5]
- DNM1 (113486607): dynamin-1 [K01528; EC 3.6.5.5]
- ATP6V1H (113476637): V-type proton ATPase subunit H [K02144]
- ATP6V1A (113477758): V-type proton ATPase catalytic subunit A [K02145; EC 7.1.2.2]
- ATP6V0D2 (113477328): V-type H+-transporting ATPase subunit d [K02146]
- ATP6V0D1 (113484376): V-type H+-transporting ATPase subunit d [K02146]
- ATP6V1B2 (113488041): V-type proton ATPase subunit B, brain isoform [K02147]
- ATP6V1C1 (113476511): V-type proton ATPase subunit C 1 [K02148]
- ATP6V1C2 (113477626): V-type proton ATPase subunit C 2 [K02148]
- ATP6V1D (113480814): V-type proton ATPase subunit D [K02149]
- ATP6V1E1 (113488370): V-type proton ATPase subunit E 1 [K02150]
- ATP6V1G3 (113482982): V-type proton ATPase subunit G 3 [K02152]
- ATP6V1G1 (113486542): V-type proton ATPase subunit G 1 [K02152]
- ATP6V0E1 (113485409): V-type H+-transporting ATPase subunit e [K02153]
- 113480940: V-type H+-transporting ATPase subunit a [K02154]
- ATP6V0A2 (113486147): V-type H+-transporting ATPase subunit a [K02154]
- ATP6V0A1 (113489072): V-type H+-transporting ATPase subunit a [K02154]
- ATP6V0A4 (113489892): V-type H+-transporting ATPase subunit a [K02154]
- ATP6V0C (113485891): V-type H+-transporting ATPase 16kDa proteolipid subunit [K02155]
- 113483193: phosphatidylinositol 3-kinase regulatory subunit gamma isoform X1 [K02649]
- PIK3R2 (113489298): phosphatidylinositol 3-kinase regulatory subunit beta [K02649]
- PIK3R1 (113489600): phosphatidylinositol 3-kinase regulatory subunit alpha isoform X1 [K02649]
- ATP6V0B (113483078): V-type H+-transporting ATPase 21kDa proteolipid subunit [K03661]
- ATP6AP1 (113491208): V-type H+-transporting ATPase S1 subunit [K03662]
- C3 (113490564): complement C3 [K03990]
- CR1 (113488794): complement receptor type 1 [K04011]
- RAC1 (113485871): ras-related C3 botulinum toxin substrate 1 [K04392]
- THBS2 (113478616): thrombospondin-2 [K04659]
- COMP (113489279): cartilage oligomeric matrix protein [K04659]
- THBS4 (113489640): thrombospondin-4 [K04659]
- THBS3 (113490844): thrombospondin-3 [K04659]
- CFTR (113491166): cystic fibrosis transmembrane conductance regulator [K05031; EC 5.6.1.6]
- 113479338: toll-like receptor 1 [K05398]
- 113490724: ATP-binding cassette, subfamily B (MDR/TAP), member 2 [K05653; EC 7.4.2.14]
- 113483859: actin, cytoplasmic type 5 [K05692]
- ACTB (113485595): actin, cytoplasmic 1 [K05692]
- ITGB1 (113476425): integrin beta-1 isoform X1 [K05719]
- SYK (113490089): tyrosine-protein kinase SYK [K05855; EC 2.7.10.2]
- CD36 (113491599): platelet glycoprotein 4 [K06259]
- ITGB2 (113482437): integrin beta-2 [K06464]
- ITGA2 (113489778): integrin alpha-2 [K06481]
- ITGAV (113482072): integrin alpha-V [K06487]
- ITGB3 (113489245): integrin beta-3 [K06493]
- LAMP1 (113478540): lysosome-associated membrane glycoprotein 1 [K06528]
- LAMP2 (113479904): lysosome-associated membrane glycoprotein 2 [K06528]
- 113477169: macrophage mannose receptor 1-like [K06560]
- 113477241: macrophage mannose receptor 1-like [K06560]
- 113477243: LOW QUALITY PROTEIN: macrophage mannose receptor 1-like [K06560]
- 113477244: macrophage mannose receptor 1-like [K06560]
- 113477246: macrophage mannose receptor 1-like [K06560]
- PLA2R1 (113482323): secretory phospholipase A2 receptor [K06560]
- MRC2 (113489102): LOW QUALITY PROTEIN: C-type mannose receptor 2 [K06560]
- 113490923: hepatic lectin-like [K06563]
- ITGB5 (113482052): integrin beta-5 [K06588]
- 113490617: class I histocompatibility antigen, F10 alpha chain-like [K06751]
- 113485949: immunoglobulin delta heavy chain-like [K06856]
- SEC61G (113477560): protein transport protein Sec61 subunit gamma [K07342]
- 113481974: tubulin alpha-5 chain-like [K07374]
- 113481975: tubulin alpha-5 chain [K07374]
- 113483531: tubulin alpha-3 chain [K07374]
- 113487814: tubulin alpha-3 chain [K07374]
- 113487816: tubulin alpha-3 chain-like [K07374]
- 113488980: tubulin alpha-8 chain [K07374]
- TUBA8 (113491097): tubulin alpha-8 chain [K07374]
- 113476300: tubulin beta-2 chain [K07375]
- TUBB6 (113477199): tubulin beta-6 chain [K07375]
- TUBB4B (113486443): tubulin beta-4B chain [K07375]
- TUBB1 (113487546): tubulin beta-1 chain [K07375]
- 113490939: tubulin beta chain isoform X1 [K07375]
- RAC2 (113490117): ras-related C3 botulinum toxin substrate 2 [K07860]
- RAB27A (113483926): ras-related protein Rab-27A [K07885]
- RAB27B (113489851): LOW QUALITY PROTEIN: ras-related protein Rab-27B [K07886]
- RAB5A (113476514): ras-related protein Rab-5A [K07887]
- RAB5C (113489175): ras-related protein Rab-5C [K07889]
- RAB7A (113484813): ras-related protein Rab-7a [K07897; EC 3.6.5.2]
- NCF2 (113482762): neutrophil cytosol factor 2 isoform X1 [K08010]
- NCF1 (113487074): neutrophil cytosol factor 1 [K08011]
- NCF4 (113491101): neutrophil cytosol factor 4 isoform X1 [K08012]
- CANX (113485124): calnexin [K08054]
- CALR3 (113489288): calreticulin [K08057]
- PIK3R4 (113476692): phosphoinositide 3-kinase regulatory subunit 4 [K08333; EC 2.7.11.1]
- BECN1 (113489069): beclin-1 [K08334]
- ATG12 (113489755): ubiquitin-like protein ATG12 [K08336]
- ATG7 (113484837): ubiquitin-like modifier-activating enzyme ATG7 isoform X1 [K08337]
- ATG5 (113478280): autophagy protein 5 [K08339]
- GABARAPL2 (113484641): gamma-aminobutyric acid receptor-associated protein-like 2 [K08341]
- GABARAPL1 (113491075): gamma-aminobutyric acid receptor-associated protein-like 1 [K08341]
- ATG4A (113479922): cysteine protease ATG4A [K08342; EC 3.4.22.-]
- ATG4C (113483037): cysteine protease ATG4C [K08342; EC 3.4.22.-]
- ATG4B (113483671): cysteine protease ATG4B [K08342; EC 3.4.22.-]
- ATG3 (113479225): ubiquitin-like-conjugating enzyme ATG3 [K08343]
- STX7 (113478503): syntaxin-7 [K08488]
- STX18 (113479006): syntaxin-18 [K08492]
- SNAP23 (113480768): synaptosomal-associated protein 23 [K08508]
- VAMP7 (113479898): vesicle-associated membrane protein 7 [K08515]
- SEC22B (113482891): vesicle-trafficking protein SEC22b [K08517]
- COLEC12 (113476114): collectin-12 [K10062]
- COLEC11 (113478546): collectin-11 isoform X1 [K10066]
- 113483479: pulmonary surfactant-associated protein A-like [K10067]
- M6PR (113491072): cation-dependent mannose-6-phosphate receptor [K10089]
- 113479805: toll-like receptor 2 type-1 [K10159]
- TLR2 (113479806): toll-like receptor 2 [K10159]
- TLR4 (113486459): LOW QUALITY PROTEIN: toll-like receptor 4 [K10160]
- 113479337: toll-like receptor 1 [K10169]
- DYNC1H1 (113480917): cytoplasmic dynein 1 heavy chain 1 [K10413]
- DYNC2H1 (113477551): cytoplasmic dynein 2 heavy chain 1 isoform X1 [K10414]
- DYNC1I1 (113477094): cytoplasmic dynein 1 intermediate chain 1 [K10415]
- DYNC1I2 (113482422): cytoplasmic dynein 1 intermediate chain 2 isoform X1 [K10415]
- DYNC1LI1 (113476395): cytoplasmic dynein 1 light intermediate chain 1 [K10416]
- DYNC1LI2 (113484259): cytoplasmic dynein 1 light intermediate chain 2 [K10416]
- DYNC2LI1 (113477770): cytoplasmic dynein 2 light intermediate chain 1 isoform X1 [K10417]
- 113486066: dynein light chain 1, cytoplasmic [K10418]
- 113486067: dynein light chain 1, cytoplasmic-like [K10418]
- DYNLL2 (113487184): dynein light chain 2, cytoplasmic [K10418]
- DYNLRB2 (113484515): dynein light chain roadblock-type 2 [K10419]
- DYNLRB1 (113487430): dynein light chain roadblock-type 1 [K10419]
- DYNLT1 (113477866): dynein light chain Tctex-type 1 [K10420]
- DYNLT3 (113484391): dynein light chain Tctex-type 3 [K10420]
- DCTN3 (113489586): dynactin subunit 3 isoform X1 [K10425]
- DCTN4 (113485065): dynactin subunit 4 isoform X1 [K10426]
- DCTN5 (113485907): dynactin subunit 5 [K10427]
- 113476863: dynactin subunit 6-like [K10428]
- DCTN6 (113479650): dynactin subunit 6 [K10428]
- MAP1LC3C (113478277): microtubule-associated proteins 1A/1B light chain 3C [K10435]
- MAP1LC3B (113484607): microtubule-associated proteins 1A/1B light chain 3B [K10435]
- MAP1LC3A (113487661): microtubule-associated proteins 1A/1B light chain 3A [K10435]
- 113490930: microtubule-associated proteins 1A/1B light chain 3C-like [K10435]
- 113487144: myeloperoxidase [K10789; EC 1.11.2.2]
- MPO (113487180): myeloperoxidase [K10789; EC 1.11.2.2]
- SEC61A1 (113484941): protein transport protein Sec61 subunit alpha [K10956]
- SEC61A2 (113491257): protein transport protein Sec61 subunit alpha [K10956]
- ANPEP (113484216): aminopeptidase N [K11140; EC 3.4.11.2]
- HGS (113486980): hepatocyte growth factor-regulated tyrosine kinase substrate [K12182]
- EEA1 (113489225): early endosome antigen 1 isoform X1 [K12478]
- NOS1 (113486129): nitric oxide synthase, brain [K13240; EC 1.14.13.39]
- 113483466: vesicle-associated membrane protein 2-like [K13504]
- VAMP3 (113487854): vesicle-associated membrane protein 3 isoform X1 [K13505]
- STX12 (113488273): syntaxin-12 [K13813]
- RILP (113487331): rab-interacting lysosomal protein [K13883]
- MARCO (113482265): macrophage receptor MARCO [K13884]
- SCARB1 (113486232): scavenger receptor class B member 1 [K13885]
- LYZ (113488966): lysozyme C [K13915; EC 3.2.1.17]
- ALB (113479564): serum albumin [K16141]
- ACTR1A (113481393): alpha-centractin [K16575]
- ACTR10 (113480516): actin-related protein 10 [K16576]
- THBS1 (113480732): thrombospondin-1 [K16857]
- ATG16L1 (113483691): autophagy-related protein 16-1 isoform X1 [K17890]
- RUBCN (113483284): run domain Beclin-1-interacting and cysteine-rich domain-containing protein isoform X1 [K19330]
- RABGEF1 (113487012): rab5 GDP/GTP exchange factor isoform X1 [K20131]
- OSBPL1A (113476266): oxysterol-binding protein-related protein 1 isoform X1 [K20174]
- OSBPL2 (113487504): oxysterol-binding protein-related protein 2 [K20174]
- VPS11 (113488602): vacuolar protein sorting-associated protein 11 homolog isoform X1 [K20179]
- VPS16 (113490539): vacuolar protein sorting-associated protein 16 homolog [K20180]
- VPS18 (113480650): vacuolar protein sorting-associated protein 18 homolog [K20181]
- VPS33A (113486149): vacuolar protein sorting-associated protein 33A [K20182]
- VPS39 (113480783): vam6/Vps39-like protein [K20183]
- VPS41 (113477537): vacuolar protein sorting-associated protein 41 homolog [K20184]
- MON1A (113484955): vacuolar fusion protein MON1 homolog A isoform X1 [K20195]
- UVRAG (113483508): UV radiation resistance-associated gene protein [K21249]
- CYBB (113485490): cytochrome b-245 heavy chain [K21421; EC 1.-.-.-]
- HVCN1 (113485996): voltage-gated hydrogen channel 1 [K22644]
- DNM2 (113490501): dynamin-2 [K23484; EC 3.6.5.5]
- 113487677: bactericidal permeability-increasing protein [K25374]
- 113485321: T-cell immunoglobulin and mucin domain-containing protein 4 [K26936]
- CCZ1 (113485860): vacuolar fusion protein CCZ1 homolog [K27045]
- GAPVD1 (113486476): GTPase-activating protein and VPS9 domain-containing protein 1 isoform X1 [K27566]

This pathway is Phagosome - Athene cunicularia (burrowing owl).
KEGG pathway acun04145
Class: Cellular Processes > Transport and catabolism
